A KEGG organism pathway
Organism: Oreochromis niloticus (Nile tilapia) (Eukaryotes > Animals > Fishes > other Teleostei)
Genes are placed on KEGG's reference pathway by orthology. The organism may not use every step.

Interactions and regulation (reference wiring, genes placed by orthology):
  Key: -> activation, -| inhibition, => induced expression, =| repressed expression, --- binding, -+- dissociation, ..> indirect effect, -/- lost interaction, ... state change.
  the complex of wasf1 + abi2b/100698414 [ABI2] + brk1 + nckap1l/nckap1 + cyfip2/cyfip1 -> arpc5b group (arpc5b, arpc4, arpc3, arpc1a, arpc1b, actr3b, actr2b, arpc2, 100702953 [ARPC5], 100702706 [ARPC4], zgc:86896, 100699229 [ACTR3], 100711948 [ACTR3], zgc:101810)
  arpc5b group -> actb2 group (actb2, 100534412 [ACTB_G1], 100694183 [ACTB_G1], 100694447 [ACTB_G1], 100704245 [ACTB_G1])
  wnt16 group (wnt16, wnt4, wnt4b, wnt1, wnt2b, wnt2, wnt3a, wnt3, wnt5b, wnt5a, wnt6b, wnt7ba, wnt7aa, wnt7bb, wnt7ab, wnt8b, wnt10a, wnt10b, wnt11, wnt9a, wnt9b, 100693354 [WNT2], 100704879 [WNT8], 100705148 [WNT8]) -> the complex of lrp6/lrp5 + fzd10 group (fzd10, fzd9b, fzd2, fzd5, fzd8a, fzd3a, fzd1, fzd4, fzd6, 100698585 [FZD5_8], 100702483 [FZD3], 100694773 [FZD1_7], 100710446 [FZD1_7])
  the complex of lrp6/lrp5 + fzd10 group -> dvl1a group (dvl1a, dvl2, 100695702 [DVL], 100700965 [DVL])
  dvl1a group -| the complex of gsk3ba + axin1/100695880 [AXIN1] + apc2/apc
  cdh2 group (cdh2, cdh4, cdh5, cdh7, cdh8, cdh10a, cdh11, cdh13, cdh15, cdh16, cdh17, cdh18, cdh20, cdh26.1, cdh23, cdh24a, cdh22, cdh1, 100693372 [CDH2], 100707506 [CDH4], 100695456 [CDH6], 100701150 [CDH6], 100695194 [CDH12], 106096539 [CDH12], 100701354 [CDH26], 100702977 [CDH26], 100707151 [CDH26], 102075564 [CDH26], 102082139 [CDH26], 100696485 [CDH1], 100697919 [CDH1], 100702590 [CDH1], 100703134 [CDH1], 100706561 [CDH1], 106097891 [CDH1]) -+- ctnnd1/ctnnd2b; ctnnb1/100693960 [CTNNB1]
  ctnnd1/ctnnd2b -> vav1 group (vav1, vav2, vav3a, 100691909 [VAV])
  ctnnd1/ctnnd2b -| rhoca group (rhoca, rhoaa, rhoab, 100693083 [RHOA], 100696538 [RHOA], 100710477 [RHOA])
  vav1 group -> cdc42 group (cdc42, cdc42l, 100696557 [CDC42], 100697482 [CDC42], 100705174 [CDC42], 100705444 [CDC42], 100705703 [CDC42], 106096466 [CDC42], 109196582 [CDC42]); rac1a group (rac1a, rac2, rac3b, 100696401 [RAC1], 100696834 [RAC1], 100697553 [RAC1], 106096418 [RAC1])
  rhoca group -> rock1/rock2a/100701417 [ROCK2]
  rock1/rock2a/100701417 [ROCK2] -> ikbkb group (ikbkb, ikbkg, 100692869 [IKBKA], 100698148 [IKBKA]) (indirect effect)
  ikbkb group -> nfkbiab/100691708 [NFKBIA] (phosphorylation)
  nfkbiab/100691708 [NFKBIA] -+- the complex of nfkb1 + rela
  ctnnb1/100693960 [CTNNB1] -> ctnnb1/100693960 [CTNNB1] (indirect effect)
  ctnnb1/100693960 [CTNNB1] -+- ctnna2/ctnna1
  ctnnb1/100693960 [CTNNB1] -> the complex of lef1 group (lef1, tcf7, tcf7l2, tcf7l1b, 100697366 [TCF7L2], 109194146 [TCF7L2], 100692408 [TCF7L1], 100693117 [TCF7L1], 100705177 [TCF7L1], 102075719 [TCF7L1]) + ep300a group (ep300a, ep300b, crebbpb, crebbpa)
  ctnna2/ctnna1 -| ikbkb group
  gsk3ba -| ctnnb1/100693960 [CTNNB1] (phosphorylation)
  the complex of 100700924 [PCDHA]/100704785 [PCDHA] + 100711027 [PCDHGC] group (100711027 [PCDHGC], 102079302 [PCDHGC], 102079397 [PCDHGC], 112842395 [PCDHGC]) -| ptk2bb/100702843 [PTK2B]; ptk2aa/ptk2
  ptk2bb/100702843 [PTK2B] -| rac1a group
  ptk2bb/100702843 [PTK2B] -| gsk3ba (phosphorylation)
  rac1a group -> wasf1
  100711027 [PCDHGC] group -> axin1/100695880 [AXIN1] (indirect effect)
  axin1/100695880 [AXIN1] -> the complex of gsk3ba + apc2/apc + csnk1a1
  100711027 [PCDHGC] group -| ctnnb1/100693960 [CTNNB1]
  ppp1r1b/100705212 [PPP1R1B] -| ppp1cc group (ppp1cc, ppp1caa, ppp1cab, 100692155 [PPP1C], 100692170 [PPP1C], 109196021 [PPP1C])
  cdh2 group --- ctnnb1/100693960 [CTNNB1]; 100701331 [JUP]/100707214 [JUP]; ctnnd1/ctnnd2b
  cdh2 group -> egfra group (egfra, erbb2, 100695445 [EGFR], 100711613 [EGFR], 106097625 [EGFR]); fgfr1a group (fgfr1a, 100707841 [FGFR1], 100708380 [FGFR1], si:ch211-167j9.5); met; flt4/kdr; igf1rb/igf1ra; pdgfra/pdgfrb/100709470 [PDGFRB]
  ctnnd1/ctnnd2b -> arhgap35a/arhgap35b
  arhgap35a/arhgap35b -| rhoca group
  100701331 [JUP]/100707214 [JUP] --- ctnna2/ctnna1
  ctnna2/ctnna1 --- ajuba/wtip/limd1a; actb2 group; afdna group (afdna, afdnb, lima1a, tjp1b, tjp1a, vcl, actn1, actn4, 100703349 [FMN1], 100709320 [LIMA1], 100707163 [VCL])
  ctnna2/ctnna1 -> the complex of wwc1 + nf2b/nf2a
  ajuba/wtip/limd1a -> the complex of tead3a group (tead3a, tead1b, tead1a, tead3b, tead4) + yap1/100705595 [YAP1] (indirect effect)
  ajuba/wtip/limd1a -| lats2/lats1
  lats2/lats1 -| the complex of tead3a group + yap1/100705595 [YAP1] (phosphorylation)
  afdna group --- actb2 group
  ctnnb1/100693960 [CTNNB1] --- ctnna2/ctnna1
  wwc1 -> lats2/lats1
  nf2b/nf2a -> the complex of sav1 + stk3
  the complex of sav1 + stk3 -> lats2/lats1 (phosphorylation)
  pcdh9 group (pcdh9, pcdh7b, pcdh11, pcdh1a, pcdh7a, pcdh20, pcdh20l, 100693368 [PCDHD1], 100700286 [PCDHD1]) -| ppp1cc group; ctnnb1/100693960 [CTNNB1]
  pcdh8.2 group (pcdh8.2, pcdh8.1, pcdh19, pcdh18a, pcdh10a, pcdh8, pcdh12, pcdh18b, pcdh10b, 100690496 [PCDH12_17_18], 100698850 [PCDH12_17_18], si:ch73-233f7.1, 100701201 [PCDH12_17_18]) -> the complex of gsk3ba + apc2/apc + csnk1a1 (indirect effect)
  pcdh8.2 group -> taok3b group (taok3b, taok1b, taok3a, taok1a, 100700631 [TAO])
  pcdh8.2 group --- cdh2/cdh11/100693372 [CDH2]
  mapk14b group (mapk14b, mapk14a, mapk11, mapk12b, mapk12a, mapk13, zgc:171775) -> the complex of cdh2/100693372 [CDH2] + pcdh8.2 group + taok3b group
  egfra group -> rras2 group (rras2, rras, mrasa, hras, kras, zgc:55558) (indirect effect)
  rras2 group -> raf1a
  raf1a -> map2k1/map2k2b/map2k2a (phosphorylation)
  map2k1/map2k2b/map2k2a -> mapk3/mapk1 (phosphorylation)
  pcdh8.2 group --- cdh2/100693372 [CDH2]; the complex of wasf1 + abi2b/100698414 [ABI2] + brk1 + nckap1l/nckap1 + cyfip2/cyfip1
  the complex of wasf1 + abi2b/100698414 [ABI2] + brk1 + nckap1l/nckap1 + cyfip2/cyfip1 -> arpc5b group
  actb2 group -> cdh2/100693372 [CDH2]; gabrr2a group (gabrr2a, gabrr3a, gabra6b, gabra5, gabra3, gabra2b, gabra4, gabra6a, gabra1, gabrb3, gabrb2b, gabrb2a, gabrd, gabrg1, gabrg3, gabrg2, gabrzb, gabrp, gabrb4, 100534513 [GABRR], 100693476 [GABRR], 100708037 [GABRR], 100689998 [GABRA], 100692868 [GABRB], 100689728 [GABRG]) (indirect effect)
  pcdh8.2 group --- gabrr2a group
  erbin -| shoc2
  shoc2 -> rras2 group
  pkp1a -| the complex of ywhaba group (ywhaba, ywhae1, ywhag2, ywhag1, 100689836 [YWHAB_Q_Z], 100691663 [YWHAB_Q_Z], 100700668 [YWHAB_Q_Z], 100710156 [YWHAB_Q_Z], 100689869 [YWHAE]) + yap1/100705595 [YAP1]
  pkp2 -> yap1/100705595 [YAP1] (indirect effect)
  pcdh15/100711820 [PCDH15] --- cdh23
  cdh23 --- ush1c/ush1ga/ush1gb
  ush1c/ush1ga/ush1gb --- myo1g group (myo1g, myo1eb, myo1f, myo1hb, myo1d, myo1c, myo1ha, myo1b, myo1ea, myo7ab, myo7aa, 100710621 [MYO1])
  cdh23 --- pcdh15/100711820 [PCDH15]
  pcdh15/100711820 [PCDH15] --- the complex of lhfpl5b group (lhfpl5b, lhfpl5a, lhfpl3, lhfpl4b, lhfpl6, lhfpl4a, lhfpl2a, 100694250 [LHFPL], 100704897 [LHFPL], 109194158 [LHFPL]) + tmie + tmc5 group (tmc5, tmc4, tmc7, tmc2a, tmc3, tmc6b, tmc8, tmc6a, tmc1, tmc2b) + cib2/100709568 [CIB2]
  wnt16 group -> the complex of lrp6/lrp5 + fzd10 group
  the complex of lrp6/lrp5 + fzd10 group -> ctnnb1/100693960 [CTNNB1] (indirect effect)
  ctnnb1/100693960 [CTNNB1] -> the complex of lef1 group + ep300a group
  the complex of dsg2l group (dsg2l, 100710943 [DSG2], 102078996 [DSG2], 102083034 [DSG2], 102083127 [DSG2], 102083206 [DSG2], 109195251 [DSG2]) + dsc2l/102082032 [DSC2]/102082241 [DSC2] --- the complex of pkp3a group (pkp3a, pkp1a, pkp2, 100695882 [PKP3]) + dspa + 100701331 [JUP]/100707214 [JUP]
  the complex of dsg2l group + dsc2l/102082032 [DSC2]/102082241 [DSC2] -> gja1b/102081021 [GJA1]; scn3b/scn4bb (indirect effect)
  the complex of pkp3a group + dspa + 100701331 [JUP]/100707214 [JUP] --- krt18a.1 group (krt18a.1, cyt1l, krt15, krt1-c5, krt98, krt8, desma, vim, vimr2, 100691748 [KRT1], 100692359 [KRT1], 100696071 [KRT1], 100697934 [KRT1], 100698082 [KRT1], 100698206 [KRT1], 100701505 [KRT1], si:ch211-243g18.2, 100708013 [KRT1], 100711368 [KRT1], 100692901 [KRT2], 100696601 [KRT2], si:dkey-222n6.2, si:dkey-222f2.1, 100701777 [KRT2], 100702519 [KRT2])
  100701331 [JUP]/100707214 [JUP] -| ctnnb1/100693960 [CTNNB1]
  dchs1b/dchs2/100693268 [DCHS1_2] --- fat4/102080140 [FAT4]
  fat4/102080140 [FAT4] --- amotl2a/100692123 [AMOTL]; the complex of mpdz/si:dkey-92j12.5 + pals1b/100694553 [MPP5]; rereb/rerea
  celsr3/celsr2/celsr1a --- the complex of celsr3/celsr2/celsr1a + vangl2/100695616 [VANGL]
  fat3a group (fat3a, fat1a, fat2, fat3b) --- rereb/rerea; abi2b group (abi2b, nckap1l, nckap1, cyfip2, cyfip1, brk1, wasf1, 100698414 [ABI2]); enah/vaspb
  vangl2/100695616 [VANGL] -> prickle3 group (prickle3, prickle1a, prickle2b, prickle1b, 100696241 [PRICKLE])
  wnt5b/wnt5a/wnt11 -> the complex of celsr3/celsr2/celsr1a + fzd10 group
  the complex of celsr3/celsr2/celsr1a + fzd10 group -> the complex of dvl1a group + ankrd6b
  the complex of dvl1a group + ankrd6b -> daam2/daam1b
  the complex of dvl1a group + ankrd6b -> rac1a group (indirect effect)
  daam2/daam1b -+- rhoca group
  rhoca group -> mapk9 group (mapk9, mapk8b, mapk8a, mapk10) (indirect effect)
  rac1a group -> mapk9 group (indirect effect)

Genes:
  100693354: protein Wnt-2b-A isoform X1 [K00182]
  wnt2b (100693728): protein Wnt-2b isoform X1 [K00182]
  wnt2 (100710509): protein Wnt-2 isoform X2 [K00182]
  wnt3a (100695090): protein Wnt-3a [K00312]
  wnt3 (100707095): proto-oncogene Wnt-3 [K00312]
  wnt4 (100691883): protein Wnt-4 [K00408]
  wnt4b (100712297): protein Wnt-4 isoform X2 [K00408]
  wnt5b (100690824): protein Wnt-5b isoform X2 [K00444]
  wnt5a (100695663): protein Wnt-5a [K00444]
  wnt6b (100695021): protein Wnt-6 [K00445]
  wnt7ba (100697534): protein Wnt-7b isoform X1 [K00572]
  wnt7aa (100706281): protein Wnt-7a [K00572]
  wnt7bb (100709963): protein Wnt-7b isoform X2 [K00572]
  wnt7ab (100710461): protein Wnt-7a [K00572]
  wnt8b (100698344): protein Wnt-8b [K00714]
  100704879: protein Wnt-8a isoform X2 [K00714]
  100705148: protein Wnt-8 [K00714]
  wnt9a (100694832): protein Wnt-9a [K01064]
  wnt9b (100706905): protein Wnt-9b [K01064]
  wnt10a (100695291): protein Wnt-10a [K01357]
  wnt10b (100710675): protein Wnt-10b isoform X3 [K01357]
  wnt11 (100708759): protein Wnt-11 [K01384]
  wnt16 (100701833): protein Wnt-16 [K01558]
  apc2 (100696028): adenomatous polyposis coli protein 2 [K02085]
  apc (100709462): LOW QUALITY PROTEIN: adenomatous polyposis coli protein [K02085]
  ctnnb1 (100690187): catenin beta-1 isoform X1 [K02105]
  100693960: catenin beta-1 isoform X1 [K02105]
  100695880: axin-1 isoform X1 [K02157]
  axin1 (100697931): axin-1 isoform X1 [K02157]
  fzd2 (100704773): frizzled-2 [K02235]
  100702483: frizzled-3 isoform X1 [K02329]
  fzd3a (100708057): frizzled-3 isoform X1 [K02329]
  100695702: segment polarity protein dishevelled homolog DVL-3 isoform X1 [K02353]
  dvl1a (100695981): segment polarity protein dishevelled homolog DVL-1 isoform X1 [K02353]
  dvl2 (100700695): segment polarity protein dishevelled homolog DVL-2 [K02353]
  100700965: segment polarity protein dishevelled homolog DVL-3 [K02353]
  fzd4 (100701076): frizzled-4 [K02354]
  fzd5 (100696659): frizzled-5 [K02375]
  100698585: frizzled-8 [K02375]
  fzd8a (100707909): frizzled-8 [K02375]
  fzd6 (100701761): frizzled-6 isoform X1 [K02376]
  fzd1 (100694241): frizzled-1 [K02432]
  100694773: frizzled-7-A [K02432]
  100710446: frizzled-7-like [K02432]
  nfkb1 (100702187): LOW QUALITY PROTEIN: nuclear factor NF-kappa-B p105 subunit [K02580]
  tcf7 (100710520): transcription factor 7 isoform X1 [K02620]
  hras (100706358): GTPase HRas [K02833]
  fzd10 (100697948): frizzled-10 [K02842]
  fzd9b (112841643): frizzled-9 [K02842]
  lrp6 (100705426): low density lipoprotein receptor-related protein 5/6 [K03068]
  lrp5 (100706936): low density lipoprotein receptor-related protein 5/6 [K03068]
  gsk3ba (100712404): glycogen synthase kinase-3 beta isoform X2 [K03083; EC 2.7.11.26]
  wnt1 (100710411): proto-oncogene Wnt-1 [K03209]
  100695445: epidermal growth factor receptor isoform X1 [K04361; EC 2.7.10.1]
  egfra (100695709): epidermal growth factor receptor isoform X1 [K04361; EC 2.7.10.1]
  100711613: melanoma receptor tyrosine-protein kinase [K04361; EC 2.7.10.1]
  106097625: epidermal growth factor receptor [K04361; EC 2.7.10.1]
  fgfr1a (100698136): fibroblast growth factor receptor 1a precursor [K04362; EC 2.7.10.1]
  100707841: fibroblast growth factor receptor 1-A isoform X1 [K04362; EC 2.7.10.1]
  100708380: fibroblast growth factor receptor 1-A [K04362; EC 2.7.10.1]
  si:ch211-167j9.5 (102078731): tyrosine kinase receptor Cad96Ca [K04362; EC 2.7.10.1]
  pdgfra (100692594): platelet-derived growth factor receptor alpha [K04363; EC 2.7.10.1]
  raf1a (100709219): RAF proto-oncogene serine/threonine-protein kinase isoform X1 [K04366; EC 2.7.11.1]
  map2k1 (100694033): dual specificity mitogen-activated protein kinase kinase 1 [K04368; EC 2.7.12.2]
  map2k2b (100697571): dual specificity mitogen-activated protein kinase kinase 2 [K04369; EC 2.7.12.2]
  map2k2a (100708547): dual specificity mitogen-activated protein kinase kinase 2 [K04369; EC 2.7.12.2]
  mapk3 (100697722): mitogen-activated protein kinase 1 [K04371; EC 2.7.11.24]
  mapk1 (100701546): mitogen-activated protein kinase 1 [K04371; EC 2.7.11.24]
  100696401: ras-related C3 botulinum toxin substrate 1-like [K04392]
  100696834: ras-related C3 botulinum toxin substrate 1-like [K04392]
  100697553: ras-related C3 botulinum toxin substrate 1 [K04392]
  rac1a (100708583): ras-related C3 botulinum toxin substrate 1 [K04392]
  106096418: ras-related C3 botulinum toxin substrate 1-like isoform X3 [K04392]
  cdc42 (100691174): cell division control protein 42 homolog isoform X1 [K04393]
  100696557: cell division control protein 42 homolog [K04393]
  100697482: cell division control protein 42 homolog isoform X2 [K04393]
  100705174: cell division control protein 42 homolog isoform X1 [K04393]
  100705444: cell division control protein 42 homolog isoform X3 [K04393]
  100705703: cell division control protein 42 homolog isoform X2 [K04393]
  cdc42l (100712562): cell division control protein 42 homolog [K04393]
  106096466: cell division control protein 42 homolog isoform X1 [K04393]
  109196582: cell division control protein 42 homolog [K04393]
  stk3 (100711192): serine/threonine kinase 3 [K04412]
  taok3b (100695066): serine/threonine-protein kinase TAO3 [K04429; EC 2.7.11.1]
  taok1b (100699788): serine/threonine-protein kinase TAO1 [K04429; EC 2.7.11.1]
  100700631: LOW QUALITY PROTEIN: serine/threonine-protein kinase TAO2 [K04429; EC 2.7.11.1]
  taok3a (100701035): serine/threonine-protein kinase TAO3 isoform X1 [K04429; EC 2.7.11.1]
  taok1a (100712260): serine/threonine-protein kinase TAO1 [K04429; EC 2.7.11.1]
  mapk9 (100692379): mitogen-activated protein kinase 9 isoform X1 [K04440; EC 2.7.11.24]
  mapk8b (100702235): mitogen-activated protein kinase 8 isoform X1 [K04440; EC 2.7.11.24]
  mapk8a (100704139): mitogen-activated protein kinase 8 isoform X2 [K04440; EC 2.7.11.24]
  mapk10 (100711054): mitogen-activated protein kinase 10 isoform X3 [K04440; EC 2.7.11.24]
  mapk14b (100692416): mitogen-activated protein kinase 14 isoform X1 [K04441; EC 2.7.11.24]
  zgc:171775 (100693447): mitogen-activated protein kinase 14A [K04441; EC 2.7.11.24]
  mapk14a (100699484): mitogen-activated protein kinase 14A isoform X1 [K04441; EC 2.7.11.24]
  mapk11 (100700904): mitogen-activated protein kinase 11 [K04441; EC 2.7.11.24]
  mapk12b (100701183): mitogen-activated protein kinase 12 [K04441; EC 2.7.11.24]
  mapk12a (100702632): mitogen-activated protein kinase 12 [K04441; EC 2.7.11.24]
  mapk13 (100706560): mitogen-activated protein kinase 13 [K04441; EC 2.7.11.24]
  100692869: inhibitor of nuclear factor kappa-B kinase subunit alpha [K04467; EC 2.7.11.10]
  100698148: inhibitor of nuclear factor kappa-B kinase subunit alpha [K04467; EC 2.7.11.10]
  100692408: histone-lysine N-methyltransferase 2B isoform X1 [K04490]
  100693117: uncharacterized protein LOC100693117 isoform X1 [K04490]
  tcf7l1b (100698220): transcription factor 7-like 1-A isoform X1 [K04490]
  100705177: transcription factor 7-like 1-B isoform X1 [K04490]
  102075719: transcription factor 7-like 1-A isoform X1 [K04490]
  100697366: transcription factor 7-like 2 isoform X1 [K04491]
  tcf7l2 (100704057): transcription factor 7-like 2 isoform X2 [K04491]
  109194146: transcription factor 7-like 1 isoform X2 [K04491]
  lef1 (100704365): lymphoid enhancer-binding factor 1 isoform X4 [K04492]
  ep300a (100698988): histone acetyltransferase p300 isoform X1 [K04498; EC 2.3.1.48]
  ep300b (100700725): histone acetyltransferase p300 isoform X1 [K04498; EC 2.3.1.48]
  crebbpb (100703632): LOW QUALITY PROTEIN: CREB-binding protein [K04498; EC 2.3.1.48]
  crebbpa (100709989): CREB-binding protein isoform X1 [K04498; EC 2.3.1.48]
  psen1 (100697238): presenilin-1 isoform X1 [K04505; EC 3.4.23.-]
  vangl2 (100695400): vang-like protein 2 [K04510]
  100695616: vang-like protein 2 [K04510]
  100696241: prickle [K04511]
  prickle3 (100699258): prickle [K04511]
  prickle1a (100707175): prickle [K04511]
  prickle2b (100707527): prickle [K04511]
  prickle1b (100708913): prickle [K04511]
  daam2 (100694327): disheveled-associated activator of morphogenesis 2 isoform X3 [K04512]
  daam1b (100710862): disheveled-associated activator of morphogenesis 1 isoform X1 [K04512]
  100693083: rho-related GTP-binding protein RhoA-D [K04513]
  rhoca (100694803): rho-related GTP-binding protein RhoA-D [K04513]
  100696538: rho-related GTP-binding protein RhoA-C [K04513]
  rhoaa (100698785): rho-related GTP-binding protein RhoA-C [K04513]
  rhoab (100707445): rho-related GTP-binding protein RhoA-B [K04513]
  100710477: rho-related GTP-binding protein RhoA-B [K04513]
  rock1 (100697034): LOW QUALITY PROTEIN: rho-associated protein kinase 1 [K04514; EC 2.7.11.39]
  psen2 (100710620): presenilin-2 [K04522; EC 3.4.23.-]
  celsr1a (100704608): cadherin EGF LAG seven-pass G-type receptor 1 isoform X1 [K04600]
  celsr2 (100689729): LOW QUALITY PROTEIN: cadherin EGF LAG seven-pass G-type receptor 2 [K04601]
  celsr3 (100707535): cadherin EGF LAG seven-pass G-type receptor 3 isoform X2 [K04602]
  nfkbiab (100691089): NF-kappa-B inhibitor alpha [K04734]
  100691708: NF-kappa-B inhibitor alpha [K04734]
  rela (100707676): transcription factor p65 isoform X1 [K04735]
  scn3b (102080323): voltage-gated sodium channel type III beta [K04847]
  scn4bb (100711422): sodium channel subunit beta-4 [K04848]
  erbb2 (100690421): receptor tyrosine-protein kinase erbB-2 isoform X2 [K05083; EC 2.7.10.1]
  igf1rb (100707581): insulin-like growth factor 1 receptor isoform X1 [K05087; EC 2.7.10.1]
  igf1ra (100711993): insulin-like growth factor 1 receptor [K05087; EC 2.7.10.1]
  pdgfrb (100695603): platelet-derived growth factor receptor beta [K05089; EC 2.7.10.1]
  100709470: platelet-derived growth factor receptor beta [K05089; EC 2.7.10.1]
  flt4 (100711033): vascular endothelial growth factor receptor 3 isoform X1 [K05097; EC 2.7.10.1]
  kdr (100692052): vascular endothelial growth factor receptor 2 isoform X1 [K05098; EC 2.7.10.1]
  met (100709985): hepatocyte growth factor receptor [K05099; EC 2.7.10.1]
  ryk (100691716): tyrosine-protein kinase RYK isoform X2 [K05128; EC 2.7.10.1]
  gabra6b (100534512): gamma-aminobutyric acid receptor subunit alpha-6 [K05175]
  100689998: gamma-aminobutyric acid receptor subunit alpha [K05175]
  gabra5 (100697058): gamma-aminobutyric acid receptor subunit alpha [K05175]
  gabra3 (100698500): gamma-aminobutyric acid receptor subunit alpha [K05175]
  gabra2b (100699144): gamma-aminobutyric acid receptor subunit alpha-2 isoform X2 [K05175]
  gabra4 (100699411): gamma-aminobutyric acid receptor subunit alpha-4 [K05175]
  gabra6a (100710435): gamma-aminobutyric acid receptor subunit alpha [K05175]
  gabra1 (100712199): gamma-aminobutyric acid receptor subunit alpha [K05175]
  100692868: gamma-aminobutyric acid receptor subunit beta [K05181]
  gabrb3 (100696792): gamma-aminobutyric acid receptor subunit beta-3 isoform X4 [K05181]
  gabrb2b (100703715): gamma-aminobutyric acid receptor subunit beta [K05181]
  gabrb2a (100710701): gamma-aminobutyric acid receptor subunit beta-2 isoform X1 [K05181]
  gabrd (100705532): gamma-aminobutyric acid receptor subunit delta [K05184]
  100689728: gamma-aminobutyric acid receptor subunit gamma [K05186]
  gabrg1 (100700957): gamma-aminobutyric acid receptor subunit gamma [K05186]
  gabrg3 (100704362): gamma-aminobutyric acid receptor subunit gamma-3 isoform X1 [K05186]
  gabrg2 (100712467): gamma-aminobutyric acid receptor subunit gamma-2 isoform X2 [K05186]
  gabrzb (100694824): gamma-aminobutyric acid receptor subunit pi [K05189]
  gabrp (100705418): gamma-aminobutyric acid receptor subunit pi [K05189]
  100534513: gamma-aminobutyric acid receptor subunit rho [K05190]
  gabrr2a (100692942): gamma-aminobutyric acid receptor subunit rho [K05190]
  100693476: gamma-aminobutyric acid receptor subunit rho [K05190]
  100708037: gamma-aminobutyric acid receptor subunit rho [K05190]
  gabrr3a (100708799): gamma-aminobutyric acid receptor subunit rho [K05190]
  gabrb4 (100698769): gamma-aminobutyric acid receptor subunit theta [K05192]
  rereb (100700408): arginine-glutamic acid dipeptide repeats protein [K05628]
  rerea (100700903): arginine-glutamic acid dipeptide repeats protein [K05628]
  100696485: LOW QUALITY PROTEIN: cadherin-1 [K05689]
  100697919: blastomere cadherin [K05689]
  cdh1 (100698188): LOW QUALITY PROTEIN: B-cadherin [K05689]
  100702590: B-cadherin [K05689]
  100703134: cadherin-1 [K05689]
  100706561: cadherin-1 [K05689]
  106097891: cadherin-1-like [K05689]
  ctnnd1 (100691354): catenin (cadherin-associated protein), delta 1 [K05690]
  ctnnd1 (100695750): catenin (cadherin-associated protein), delta 1 [K05690]
  ctnna2 (100710961): catenin alpha [K05691]
  ctnna1 (100711743): catenin alpha [K05691]
  100534412: actin, cytoplasmic 2 [K05692]
  actb2 (100534414): actin, cytoplasmic 1 [K05692]
  100694183: actin, cytoplasmic 1 [K05692]
  100694447: actin, cytoplasmic 2-like isoform X1 [K05692]
  100704245: actin, cytoplasmic 1 [K05692]
  actn1 (100696265): alpha-actinin-1 isoform X4 [K05699]
  actn4 (100708272): alpha-actinin-4 isoform X1 [K05699]
  vcl (100704058): vinculin [K05700]
  100707163: vinculin isoform X7 [K05700]
  tjp1b (100697056): LOW QUALITY PROTEIN: tight junction protein ZO-1 [K05701]
  tjp1a (100698737): tight junction protein ZO-1 isoform X3 [K05701]
  afdna (100701319): LOW QUALITY PROTEIN: afadin [K05702]
  afdnb (100703154): LOW QUALITY PROTEIN: afadin-like [K05702]
  ptk2aa (100692252): focal adhesion kinase 1 isoform X5 [K05725; EC 2.7.10.2]
  ptk2 (100700494): focal adhesion kinase 1 isoform X1 [K05725; EC 2.7.10.2]
  100691909: guanine nucleotide exchange factor VAV3 isoform X3 [K05730]
  vav1 (100699613): proto-oncogene vav isoform X1 [K05730]
  vav2 (100707159): guanine nucleotide exchange factor VAV2 isoform X4 [K05730]
  vav3a (100709469): guanine nucleotide exchange factor VAV3 isoform X2 [K05730]
  arhgap35a (100690580): rho GTPase-activating protein 35 [K05732]
  arhgap35b (100710886): rho GTPase-activating protein 35 [K05732]
  enah (100701304): LOW QUALITY PROTEIN: protein enabled homolog [K05746]
  cyfip2 (100704422): cytoplasmic FMR1-interacting protein 2 isoform X1 [K05749]
  cyfip1 (100711402): cytoplasmic FMR1-interacting protein 1 [K05749]
  nckap1l (100692363): nck-associated protein 1-like [K05750]
  nckap1 (100692943): nck-associated protein 1 isoform X3 [K05750]
  abi2b (100698321): LOW QUALITY PROTEIN: abl interactor 2 [K05751]
  100698414: abl interactor 2 isoform X1 [K05751]
  brk1 (100708170): protein BRICK1 [K05752]
  wasf1 (100693709): wiskott-Aldrich syndrome protein family member 1 isoform X1 [K05753]
  arpc5b (100698314): actin-related protein 2/3 complex subunit 5 [K05754]
  100702953: actin-related protein 2/3 complex subunit 5 [K05754]
  arpc4 (100696600): actin-related protein 2/3 complex subunit 4 [K05755]
  100702706: actin-related protein 2/3 complex subunit 4 [K05755]
  arpc3 (100709598): actin-related protein 2/3 complex subunit 3 [K05756]
  arpc1a (100695429): actin-related protein 2/3 complex subunit 1A [K05757]
  arpc1b (100695691): actin-related protein 2/3 complex subunit 1B [K05757]
  zgc:86896 (100704563): actin-related protein 2/3 complex subunit 1A isoform X1 [K05757]
  arpc2 (100699436): actin-related protein 2/3 complex subunit 2 [K05758]
  ptk2bb (100691138): protein-tyrosine kinase 2-beta isoform X1 [K05871; EC 2.7.10.2]
  100702843: protein-tyrosine kinase 2-beta [K05871; EC 2.7.10.2]
  100694553: MAGUK p55 subfamily member 5-A [K06091]
  pals1b (100695834): MAGUK p55 subfamily member 5 [K06091]
  si:dkey-92j12.5 (100707741): multiple PDZ domain protein isoform X1 [K06095]
  mpdz (100708093): multiple PDZ domain protein isoform X3 [K06095]
  100692123: angiomotin-like 2a [K06104]
  amotl2a (100692523): angiomotin-like protein 2 [K06104]
  psenen (100707844): presenilin enhancer 2 [K06170]
  ncstn (100708266): nicastrin [K06171]
  aph1b (100701432): gamma-secretase subunit APH-1 [K06172]
  ppp1cc (100689853): serine/threonine-protein phosphatase PP1-gamma catalytic subunit [K06269; EC 3.1.3.16]
  ppp1caa (100691882): serine/threonine-protein phosphatase alpha-2 isoform [K06269; EC 3.1.3.16]
  100692155: serine/threonine-protein phosphatase PP1-beta catalytic subunit [K06269; EC 3.1.3.16]
  100692170: serine/threonine-protein phosphatase PP1-beta catalytic subunit [K06269; EC 3.1.3.16]
  ppp1cab (100706881): serine/threonine-protein phosphatase alpha-2 isoform [K06269; EC 3.1.3.16]
  109196021: serine/threonine-protein phosphatase PP1-beta catalytic subunit isoform X1 [K06269; EC 3.1.3.16]
  vaspb (100691610): vasodilator-stimulated phosphoprotein isoform X1 [K06274]
  cdh5 (100711438): cadherin-5 [K06533]
  100689869: 14-3-3 protein epsilon isoform X1 [K06630]
  ywhae1 (100704829): 14-3-3 protein epsilon isoform X1 [K06630]
  100695735: disintegrin and metalloproteinase domain-containing protein 10 isoform X2 [K06704; EC 3.4.24.81]
  si:ch1073-396h14.1 (100707598): disintegrin and metalloproteinase domain-containing protein 10 isoform X1 [K06704; EC 3.4.24.81]
  adam10a (100710655): disintegrin and metalloproteinase domain-containing protein 10 [K06704; EC 3.4.24.81]
  100693372: cadherin-2 [K06736]
  cdh2 (100707768): cadherin-2 [K06736]
  cdh4 (100702438): cadherin-4 isoform X2 [K06797]
  100707506: cadherin-4 [K06797]
  100695456: cadherin-6 [K06798]
  100701150: cadherin-6 [K06798]
  cdh7 (100708403): cadherin-7 isoform X2 [K06799]
  cdh8 (100711431): cadherin-8 isoform X1 [K06800]
  cdh10a (100705471): cadherin-10 [K06802]
  cdh11 (100711977): cadherin-11 [K06803]
  100695194: cadherin-12 [K06804]
  106096539: cadherin-12 isoform X1 [K06804]
  cdh18 (100705203): cadherin-18 [K06805]
  cdh20 (100705732): cadherin-20 [K06807]
  cdh13 (100710406): cadherin-13 isoform X1 [K06808]
  cdh15 (100707540): cadherin-15 [K06809]
  cdh16 (100709162): cadherin-16 [K06810]
  cdh17 (100694520): cadherin-17 isoform X2 [K06811]
  cdh22 (100693381): cadherin-22 [K06812]
  cdh23 (100698828): cadherin-23 isoform X1 [K06813]
  cdh24a (100699266): cadherin-24 isoform X1 [K06814]
  ikbkb (100698072): inhibitor of nuclear factor kappa-B kinase subunit beta [K07209; EC 2.7.11.10]
  ikbkg (100703664): NF-kappa-B essential modulator isoform X1 [K07210]
  gja1b (100692213): gap junction alpha-1 protein [K07372]
  102081021: LOW QUALITY PROTEIN: gap junction alpha-1 protein-like [K07372]
  100710943: desmoglein-2-like [K07597]
  102078996: desmoglein-2-like [K07597]
  dsg2l (102081358): desmoglein-2 [K07597]
  102083034: desmoglein-2 [K07597]
  102083127: LOW QUALITY PROTEIN: desmoglein-2 [K07597]
  102083206: desmoglein-2 [K07597]
  109195251: desmoglein-2 [K07597]
  dsc2l (100707499): desmocollin-2 [K07601]
  102082032: desmocollin-3 [K07601]
  102082241: desmocollin-3-like [K07601]
  100691748: keratin, type I cytoskeletal 19 [K07604]
  100692359: keratin, type I cytoskeletal 18 isoform X1 [K07604]
  krt18a.1 (100692632): keratin, type I cytoskeletal 18 [K07604]
  100696071: keratin, type I cytoskeletal 18 [K07604]
  cyt1l (100697671): LOW QUALITY PROTEIN: keratin, type I cytoskeletal 13 [K07604]
  krt15 (100697815): keratin, type I cytoskeletal 13 [K07604]
  100697934: keratin, type I cytoskeletal 13 [K07604]
  100698082: keratin, type I cytoskeletal 13 [K07604]
  100698206: keratin, type I cytoskeletal 50 kDa [K07604]
  100701505: keratin, type I cytoskeletal 18 isoform X1 [K07604]
  krt1-c5 (100706415): keratin, type I cytoskeletal 18 [K07604]
  si:ch211-243g18.2 (100707177): keratin, type I cytoskeletal 18 [K07604]
  100708013: keratin, type I cytoskeletal 20 [K07604]
  krt98 (100708284): keratin, type I cytoskeletal 13 [K07604]
  100711368: keratin, type I cytoskeletal 13 [K07604]
  100692901: keratin, type II cytoskeletal 8 [K07605]
  100696601: intermediate filament protein ON3 [K07605]
  si:dkey-222n6.2 (100698916): keratin, type II cytoskeletal 8 isoform X1 [K07605]
  si:dkey-222f2.1 (100700119): keratin, type II cytoskeletal 8 [K07605]
  100701777: keratin, type II cytoskeletal 8 isoform X1 [K07605]
  100702519: keratin, type II cytoskeletal 8 [K07605]
  krt8 (100702817): keratin, type II cytoskeletal 8 [K07605]
  vim (100710451): vimentin [K07606]
  vimr2 (102082320): desmin [K07606]
  desma (100695476): desmin [K07610]
  kras (100694749): GTPase KRas isoform X2 [K07827]
  zgc:55558 (100703836): GTPase KRas [K07827]
  rras2 (100693950): ras-related protein R-Ras2 [K07830]
  rras (100699786): ras-related protein R-Ras isoform X1 [K07830]
  mrasa (100690274): ras-related protein M-Ras [K07831]
  rac2 (100708296): ras-related C3 botulinum toxin substrate 2 [K07860]
  rac3b (100712409): LOW QUALITY PROTEIN: ras-related C3 botulinum toxin substrate 3 [K07861]
  lats2 (100696219): serine/threonine-protein kinase LATS2 [K08791; EC 2.7.11.1]
  lats1 (100703343): serine/threonine-protein kinase LATS1 [K08791; EC 2.7.11.1]
  csnk1a1 (100694540): casein kinase I isoform X1 [K08957; EC 2.7.11.1]
  tead3a (100690839): transcriptional enhancer factor [K09448]
  tead1b (100692874): transcriptional enhancer factor [K09448]
  tead1a (100693668): transcriptional enhancer factor [K09448]
  tead3b (100706313): transcriptional enhancer factor [K09448]
  tead4 (100708882): transcriptional enhancer factor [K09448]
  100701331: junction plakoglobin isoform X1 [K10056]
  100707214: junction plakoglobin [K10056]
  myo1g (100690378): unconventional myosin-Ig [K10356]
  myo1eb (100691416): unconventional myosin-Ie [K10356]
  myo1f (100696178): unconventional myosin-If [K10356]
  myo1hb (100705707): unconventional myosin-Ih isoform X1 [K10356]
  myo1d (100706030): unconventional myosin-Id isoform X1 [K10356]
  myo1c (100709105): unconventional myosin-Ic isoform X1 [K10356]
  myo1ha (100709725): unconventional myosin-Ih [K10356]
  100710621: unconventional myosin-Ic isoform X1 [K10356]
  myo1b (100710837): unconventional myosin-Ib isoform X2 [K10356]
  myo1ea (100711729): unconventional myosin-Ie isoform X1 [K10356]
  myo7ab (100691832): unconventional myosin-VIIa isoform X1 [K10359]
  myo7aa (100692718): unconventional myosin-VIIa [K10359]
  100703349: formin 1 [K10367]
  dspa (100706971): desmoplakin isoform X1 [K10381]
  pkp1a (100690564): plakophilin-1 [K10387]
  pkp2 (100692162): plakophilin 2 [K12642]
  erbin (100696195): erbb2-interacting protein [K12796]
  ppp1r1b (100699645): protein phosphatase 1 regulatory subunit 1B isoform X3 [K15494]
  100705212: protein phosphatase 1 regulatory subunit 1B isoform X1 [K15494]
  100689836: 14-3-3 protein beta/alpha-A [K16197]
  100691663: 14-3-3 protein zeta/delta [K16197]
  100700668: 14-3-3 protein beta/alpha-1 [K16197]
  ywhaba (100703537): 14-3-3 protein beta/alpha-A [K16197]
  100710156: 14-3-3 protein beta/alpha [K16197]
  ywhag2 (100700540): 14-3-3 protein gamma-B [K16198]
  ywhag1 (100705716): 14-3-3 protein gamma-1 isoform X1 [K16198]
  100700924: protocadherin alpha-C2 [K16493]
  100704785: protocadherin alpha-C2 isoform X1 [K16493]
  100711027: protocadherin gamma-C5 isoform X3 [K16497]
  102079302: protocadherin gamma-C5 [K16497]
  102079397: protocadherin gamma-C5 [K16497]
  112842395: protocadherin gamma-C5-like [K16497]
  100693368: protocadherin-1 isoform X2 [K16498]
  pcdh9 (100693785): protocadherin-9 isoform X3 [K16498]
  pcdh7b (100697266): protocadherin-7 isoform X2 [K16498]
  pcdh11 (100697944): protocadherin-11 X-linked isoform X1 [K16498]
  100700286: protocadherin-1 isoform X1 [K16498]
  pcdh1a (100701475): protocadherin-1 [K16498]
  pcdh7a (100709358): protocadherin-7 [K16498]
  pcdh20 (102076935): protocadherin-20 [K16498]
  pcdh20l (102077653): protocadherin-20 isoform X1 [K16498]
  pcdh8.2 (100689962): protocadherin-8 [K16499]
  pcdh8.1 (100690228): protocadherin-8 isoform X1 [K16499]
  100690496: protocadherin-17 [K16499]
  pcdh19 (100690734): protocadherin-19 isoform X4 [K16499, K28837]
  pcdh18a (100698145): protocadherin-18 isoform X1 [K16499]
  pcdh10a (100698676): protocadherin-10 isoform X2 [K16499]
  100698850: protocadherin-17 isoform X1 [K16499]
  pcdh8 (100699051): protocadherin-8 [K16499]
  pcdh12 (100700015): protocadherin-12 isoform X1 [K16499]
  si:ch73-233f7.1 (100700554): protocadherin beta-15 isoform X1 [K16499]
  100701201: protocadherin-10 [K16499]
  pcdh18b (100702836): protocadherin-18 isoform X3 [K16499]
  pcdh10b (100707137): protocadherin-10 isoform X1 [K16499]
  pcdh15 (100697845): protocadherin-15 isoform X5 [K16500]
  100711820: protocadherin-15 isoform X2 [K16500]
  fat3a (100691319): protocadherin Fat 3 isoform X7 [K16506]
  fat1a (100695045): protocadherin Fat 1 isoform X3 [K16506]
  fat2 (100697608): protocadherin Fat 2 [K16506]
  fat3b (100700646): protocadherin Fat 3 [K16506]
  100693268: protocadherin-16 [K16507]
  dchs1b (100696361): protocadherin-16 [K16507]
  dchs2 (100705241): protocadherin-23 isoform X1 [K16507]
  fat4 (100712359): protocadherin Fat 4 isoform X1 [K16669]
  102080140: protocadherin Fat 4 isoform X1 [K16669]
  ajuba (100690348): LIM domain-containing protein [K16682]
  wtip (100691047): LIM domain-containing protein [K16682]
  limd1a (100698880): LIM domain-containing protein [K16682]
  nf2b (100697642): merlin [K16684]
  nf2a (100703197): merlin [K16684]
  wwc1 (100692557): protein KIBRA [K16685]
  sav1 (100702084): scaffold protein salvador [K16686]
  100705595: transcriptional coactivator YAP1 [K16687]
  yap1 (100710066): transcriptional coactivator YAP1 [K16687]
  zgc:101810 (100695482): actin-related protein 2 isoform X1 [K17260]
  actr2b (100710986): actin-related protein 2 [K17260]
  100701417: rho-associated protein kinase 2 isoform X1 [K17388; EC 2.7.11.39]
  rock2a (100709780): rho-associated protein kinase 2 isoform X3 [K17388; EC 2.7.11.39]
  100699229: actin-related protein 3 [K18584]
  actr3b (100709824): actin-related protein 3B isoform X1 [K18584]
  100711948: actin-related protein 3 [K18584]
  shoc2 (100697702): leucine-rich repeat protein SHOC2 [K19613]
  ankrd6b (100696565): ankyrin repeat domain-containing protein 6 [K21435]
  ush1c (100702272): harmonin isoform X1 [K21877]
  ush1ga (100696636): Usher syndrome type-1G protein homolog isoform X2 [K21878]
  ush1gb (100698861): Usher syndrome type-1G protein homolog isoform X1 [K21878]
  tmc5 (100690488): transmembrane channel-like protein 5 [K21988]
  tmc4 (100695759): transmembrane channel-like protein 4 [K21988]
  tmc7 (100698252): transmembrane channel-like protein 7 [K21988]
  tmc2a (100699635): transmembrane channel-like protein 2-A [K21988]
  tmc3 (100700518): transmembrane channel-like protein 3 [K21988]
  tmc6b (100705089): transmembrane channel-like protein 6 [K21988]
  tmc8 (100705353): transmembrane channel-like protein 8 [K21988]
  tmc6a (100708988): transmembrane channel-like protein 6 isoform X1 [K21988]
  tmc1 (100709698): transmembrane channel-like protein 1 [K21988]
  tmc2b (100709970): transmembrane channel-like protein 2-B [K21988]
  100701354: cadherin-like protein 26 isoform X1 [K22658]
  100702977: cadherin-like protein 26 [K22658]
  100707151: B-cadherin [K22658]
  cdh26.1 (100708854): cadherin-like protein 26 isoform X2 [K22658]
  102075564: cadherin-like protein 26 [K22658]
  102082139: cadherin-like protein 26 [K22658]
  lima1a (100692217): LIM domain and actin-binding protein 1 [K23026]
  100709320: LIM domain and actin-binding protein 1 [K23026]
  ctnnd2b (100711149): catenin delta-2 isoform X1 [K23491]
  cib2 (100692410): calcium and integrin-binding family member 2 isoform X2 [K23837]
  100709568: calcium and integrin-binding family member 2 [K23837]
  100694250: LHFPL tetraspan subfamily member 4 protein [K23893]
  lhfpl5b (100699212): LHFPL tetraspan subfamily member 5 protein [K23893]
  lhfpl5a (100699273): LHFPL tetraspan subfamily member 5 protein [K23893]
  lhfpl3 (100699852): LHFPL tetraspan subfamily member 3 protein [K23893]
  100704897: LHFPL tetraspan subfamily member 2a protein [K23893]
  lhfpl4b (100706065): LHFPL tetraspan subfamily member 3 protein [K23893]
  lhfpl6 (100707468): LHFPL tetraspan subfamily member 6 protein [K23893]
  lhfpl4a (100711928): LHFPL tetraspan subfamily member 4 protein isoform X2 [K23893]
  lhfpl2a (100711958): LHFPL tetraspan subfamily member 2 protein [K23893]
  109194158: LHFPL tetraspan subfamily member 3 protein [K23893]
  tmie (100697839): transmembrane inner ear expressed protein [K23907]
  pkp3a (100690366): plakophilin 3 [K28841]
  100695882: plakophilin 3 [K28841]

The pathway described above: Cadherin signaling - Oreochromis niloticus (Nile tilapia)
KEGG pathway onl04519
